One subsystem of AGORA2 Bifidobacterium breve ACS 071 V Sch8b, a genome-scale metabolic model of Bifidobacterium breve ACS 071 V Sch8b, version 2.01: 51 reactions and 40 genes.

1. Adenylate Kinase, EC 2.7.4.3
   AMP + ATP <=> 2 ADP  (cytosol)
   Genes: 866777.3.1641_17.peg

2. adenylate kinase (dTTP)
   AMP + dTTP <=> ADP + dTDP  (cytosol)
   Genes: 866777.3.1641_17.peg

3. Adentylate Kinase (GTP), EC 2.7.4.10, 2.7.4.4
   AMP + GTP <=> ADP + GDP  (cytosol)
   Genes: 866777.3.1641_17.peg

4. Adenylate Cyclase, EC 4.6.1.1
   ATP => 3,5-cyclic AMP(1-) + Diphosphate  (cytosol)
   Genes: HMPREF9228_RS00340 or HMPREF9228_RS00340

5. 3, 5-Cyclic-Nucleotide Phosphodiesterase, EC 3.1.4.17, 3.1.4.53
   3,5-cyclic AMP(1-) + Water => AMP + proton  (cytosol)
   Genes: HMPREF9228_RS00200

6. ADPribose Diphosphatase, EC 3.6.1.13
   ADPribose + Water => AMP + 2 proton + alpha-D-Ribose 5-phosphate  (cytosol)
   Genes: HMPREF9228_RS05315 or HMPREF9228_RS05290 or HMPREF9228_RS06875 or WP_003828931.1 or WP_003830579.1 or WP_014483618.1

7. Adenylosuccinate Synthase, EC 6.3.4.4
   L-aspartate + GTP + IMP => N6-(1,2-Dicarboxyethyl)-AMP + GDP + 2 proton + hydrogenphosphate  (cytosol)
   Genes: 866777.3.90.peg

8. 3, 5-Bisphosphate Nucleotidase, EC 3.1.3.7, 3.1.3.97
   Water + adenosine 3,5-bismonophosphate(4-) => AMP + hydrogenphosphate  (cytosol)

9. 3,5-Cyclic-nucleotide 5-nucleotidohydrolase
   3,5-Cyclic nucleotide + Water <=> Nucleoside 5-phosphate  (cytosol)
   Genes: HMPREF9228_RS00200

10. Deoxyguanylate Kinase (dGMP:ATP), EC 2.7.4.12, 2.7.4.13, 2.7.4.8
   ATP + dGMP <=> ADP + dGDP  (cytosol)
   Genes: (HMPREF9228_RS05960 or WP_003828700.1) or (HMPREF9228_RS05960 or WP_003828700.1)

11. adenylate kinase (dGTP)
   AMP + dGTP <=> ADP + dGDP  (cytosol)
   Genes: 866777.3.1641_17.peg

12. IMP Dehydrogenase, EC 1.1.1.205
   Water + IMP + Nicotinamide adenine dinucleotide => proton + Nicotinamide adenine dinucleotide - reduced + Xanthosine 5-phosphate  (cytosol)
   Genes: 866777.3.1052_19.peg

13. GMP Synthase, EC 6.3.5.2
   ATP + L-glutamine + Water + Xanthosine 5-phosphate => AMP + L-glutamate + GMP + 2 proton + Diphosphate  (cytosol)
   Genes: 866777.3.1495_17.peg or 866777.3.751_17.peg

14. Guanylate Kinase (GMP:ATP), EC 2.7.4.8
   ATP + GMP <=> ADP + GDP  (cytosol)
   Genes: (WP_003828700.1 or HMPREF9228_RS05960) or (HMPREF9228_RS05960 or WP_003828700.1)

15. guanylate kinase (GMPdATP), EC 2.7.4.8
   dATP + GMP <=> dADP + GDP  (cytosol)
   Genes: WP_003828700.1 or HMPREF9228_RS05960

16. adenylate kinase (dATP)
   AMP + dATP <=> ADP + dADP  (cytosol)
   Genes: 866777.3.1641_17.peg

17. ATP:AMP Phosphotransferase Ec:2.7.4.11
   ATP + dAMP(2-) <=> ADP + dADP  (cytosol)
   Genes: HMPREF9228_RS08090 or WP_003829904.1

18. 5-Nucleotidase (GMP), EC 3.1.3.5
   GMP + Water => Guanosine + hydrogenphosphate  (cytosol)
   Genes: HMPREF9228_RS02505

19. Guanosine ribohydrolase, EC 3.2.2.1
   Guanosine + Water => Guanine + D-ribose  (cytosol)
   Genes: HMPREF9228_RS07080 or HMPREF9228_RS01850

20. Guanosine Aminohydrolase, EC 3.5.4.15
   Guanosine + Water + proton <=> Ammonium + xanthosine  (cytosol)
   Genes: WP_003831800.1 or HMPREF9228_RS03765

21. Xanthosine hydrolase, EC 3.2.2.8
   Water + xanthosine => D-ribose + Xanthine  (cytosol)
   Genes: HMPREF9228_RS07080 or HMPREF9228_RS01850

22. 5-Nucleotidase (XMP), EC 3.1.3.5
   Water + Xanthosine 5-phosphate => hydrogenphosphate + xanthosine  (cytosol)
   Genes: HMPREF9228_RS02505

23. Inosine hydrolase, EC 3.2.2.8
   Water + Inosine => Hypoxanthine + D-ribose  (cytosol)
   Genes: HMPREF9228_RS07080 or HMPREF9228_RS01850

24. ATP:nucleoside-phosphate phosphotransferase
   ATP + Nucleoside phosphate <=> ADP + Nucleoside diphosphate  (cytosol)
   Genes: HMPREF9228_RS05960 or WP_003828700.1

25. 5-Nucleotidase (dAMP), EC 3.1.3.5, 3.1.3.89
   dAMP(2-) + Water => 2-deoxyadenosine + hydrogenphosphate  (cytosol)
   Genes: HMPREF9228_RS02505

26. 5-Nucleotidase (AMP), EC 3.1.3.5
   AMP + Water => Adenosine + hydrogenphosphate  (cytosol)
   Genes: HMPREF9228_RS02505

27. Adenosine Kinase, EC 2.7.1.20, 2.7.1.74
   Adenosine + ATP => ADP + AMP + proton  (cytosol)
   Genes: HMPREF9228_RS05335 or WP_038426770.1

28. 5-Nucleotidase (dGMP), EC 3.1.3.5, 3.1.3.89
   dGMP + Water => Deoxyguanosine + hydrogenphosphate  (cytosol)
   Genes: HMPREF9228_RS02505

29. 3, 5-Cyclic-Nucleotide Phosphodiesterase, EC 3.1.4.17, 3.1.4.35
   3,5-cyclic GMP(1-) + Water => GMP + proton  (cytosol)
   Genes: HMPREF9228_RS00200

30. Ribonucleoside-Diphosphate Reductase (ADP), EC 1.17.4.1
   ADP + Reduced thioredoxin => dADP + Water + Oxidized thioredoxin  (cytosol)
   Genes: HMPREF9228_RS09630 and HMPREF9228_RS09640 and HMPREF9228_RS09635

31. Ribonucleoside-Diphosphate Reductase (GDP), EC 1.17.4.1
   GDP + Reduced thioredoxin => dGDP + Water + Oxidized thioredoxin  (cytosol)
   Genes: HMPREF9228_RS09640 and HMPREF9228_RS09630 and HMPREF9228_RS09635

32. Ribonucleoside-Diphosphate Reductase (UDP), EC 1.17.4.1
   Reduced thioredoxin + UDP => dUDP + Water + Oxidized thioredoxin  (cytosol)
   Genes: HMPREF9228_RS09630 and HMPREF9228_RS09640 and HMPREF9228_RS09635

33. adenylate kinase (dUTP)
   AMP + dUTP <=> ADP + dUDP  (cytosol)
   Genes: 866777.3.1641_17.peg

34. ATP:dUMP Phosphotransferase, EC 3.2.1.18
   ATP + dUMP <=> ADP + dUDP  (cytosol)
   Genes: (HMPREF9228_RS05960 or WP_003828700.1) or WP_003828045.1

35. ribonucleoside-triphosphate reductase (ATP), EC 1.17.4.2
   ATP + Reduced thioredoxin => dATP + Water + Oxidized thioredoxin  (cytosol)
   Genes: HMPREF9228_RS07215

36. ribonucleoside-triphosphate reductase (GTP), EC 1.17.4.2
   GTP + Reduced thioredoxin => dGTP + Water + Oxidized thioredoxin  (cytosol)
   Genes: HMPREF9228_RS07215

37. Nucleoside triphosphate tripolyhydrolase, EC 3.1.5.1
   dGTP + Water => Deoxyguanosine + triphosphate(5-)  (cytosol)
   Genes: WP_003828522.1 or HMPREF9228_RS06535

38. adenylate kinase (Inorganic triphosphate), EC 2.7.4.3
   AMP + triphosphate(5-) <=> ADP + Diphosphate  (cytosol)
   Genes: HMPREF9228_RS08090 or WP_003829904.1

39. Sulfate Adenylyltransferase, EC 2.7.7.4
   ATP + proton + sulfate => 5-adenylyl sulfate(2-) + Diphosphate  (cytosol)
   Genes: 866777.3.1137_11.peg or 866777.3.1139_4.peg

40. Thymidylate Synthase, EC 2.1.1.45
   dUMP + 5,10-Methylenetetrahydrofolate => 7,8-Dihydrofolate + dTMP  (cytosol)
   Genes: 866777.3.1583_20.peg

41. DTMP Kinase, EC 2.7.4.12, 2.7.4.13, 2.7.4.9
   ATP + dTMP => ADP + dTDP  (cytosol)
   Genes: HMPREF9228_RS00915 or WP_003828045.1

42. UMP Kinase, EC 2.7.4.14, 2.7.4.22, 2.7.4.4
   ATP + UMP <=> ADP + UDP  (cytosol)
   Genes: (WP_003829904.1 or HMPREF9228_RS08090) or (WP_003828700.1 or HMPREF9228_RS05960)

43. adenylate kinase (CTP)
   AMP + CTP <=> ADP + CDP  (cytosol)
   Genes: 866777.3.1641_17.peg

44. Ribonucleoside-Diphosphate Reductase (CDP), EC 1.17.4.1
   CDP + Reduced thioredoxin => dCDP + Water + Oxidized thioredoxin  (cytosol)
   Genes: HMPREF9228_RS09635 and HMPREF9228_RS09640 and HMPREF9228_RS09630

45. adenylate kinase (dCTP)
   AMP + dCTP <=> ADP + dCDP  (cytosol)
   Genes: 866777.3.1641_17.peg

46. CTP Synthase (NH3), EC 6.3.4.2
   ATP + Ammonium + UTP => ADP + CTP + 2 proton + hydrogenphosphate  (cytosol)
   Genes: HMPREF9228_RS04610 or (HMPREF9228_RS05690 or WP_003828800.1)

47. dCTP deaminase, EC 3.5.4.13
   CTP + Water + proton => Ammonium + UTP  (cytosol)
   Genes: HMPREF9228_RS09485 or WP_003827803.1

48. ribonucleoside-triphosphate reductase (UTP), EC 1.17.4.2
   Reduced thioredoxin + UTP => dUTP + Water + Oxidized thioredoxin  (cytosol)
   Genes: HMPREF9228_RS07215

49. Uridine triphosphate:AMP phosphotransferase, EC 2.7.4.10
   AMP + UTP <=> ADP + UDP  (cytosol)
   Genes: 866777.3.1641_17.peg

50. ribonucleoside-triphosphate reductase (CTP), EC 1.17.4.2
   CTP + Reduced thioredoxin => dCTP + Water + Oxidized thioredoxin  (cytosol)
   Genes: HMPREF9228_RS07215

51. dCTP deaminase, EC 3.5.4.13
   dCTP + Water + proton => dUTP + Ammonium  (cytosol)
   Genes: HMPREF9228_RS09485 or WP_003827803.1

Genes: 866777.3.1641_17.peg, HMPREF9228_RS08090, WP_003829904.1, HMPREF9228_RS00340, HMPREF9228_RS05335, WP_038426770.1, HMPREF9228_RS05315, HMPREF9228_RS05290, HMPREF9228_RS06875, WP_003828931.1, WP_003830579.1, WP_014483618.1, 866777.3.90.peg, HMPREF9228_RS00200, HMPREF9228_RS04610, HMPREF9228_RS05690, WP_003828800.1, HMPREF9228_RS09485, WP_003827803.1, HMPREF9228_RS05960, WP_003828700.1, HMPREF9228_RS00915, WP_003828045.1, 866777.3.1495_17.peg, 866777.3.751_17.peg, HMPREF9228_RS07080, HMPREF9228_RS01850, 866777.3.1052_19.peg, HMPREF9228_RS02505, WP_003828522.1, HMPREF9228_RS06535, HMPREF9228_RS09630, HMPREF9228_RS09640, HMPREF9228_RS09635, HMPREF9228_RS07215, 866777.3.1137_11.peg, 866777.3.1139_4.peg, 866777.3.1583_20.peg, WP_003831800.1, HMPREF9228_RS03765

Subsystem: Nucleotide interconversion